Organism: Fragaria vesca
Source: MapMan bin assignment (PLAZA 5.0)

Genes assigned to this bin (1):
- FvH4_3g34630

MapMan bin: Protein homeostasis > ubiquitin-proteasome system > ubiquitin-fold protein conjugation > UFM conjugation > UFM-ligase E3 protein
Identifier: 19.2.2.6.4
Parent bin: Protein homeostasis > ubiquitin-proteasome system > ubiquitin-fold protein conjugation > UFM conjugation
